# Purine metabolism - Caloramator sp. E03
KEGG pathway cale00230
Organism: Caloramator sp. E03 (Prokaryotes > Bacteria > Clostridia > Caloramator)
The steps and any description are KEGG's general ones. This genome's genes are matched to them by orthology.
Class: Metabolism > Nucleotide metabolism

## De novo purine biosynthesis, PRPP + glutamine => IMP (module M00048, partly present)
1) 5-Phospho-alpha-D-ribose 1-diphosphate + L-Glutamine => 5-Phosphoribosylamine. 5-Phosphoribosylamine + Diphosphate + L-Glutamate <=> L-Glutamine + 5-Phospho-alpha-D-ribose 1-diphosphate + H2O (R01072, EC 2.4.2.14). Catalysed by amidophosphoribosyltransferase: FDN13_04960.
2) 5-Phosphoribosylamine => 5'-Phosphoribosylglycinamide. ATP + 5-Phosphoribosylamine + Glycine <=> ADP + Orthophosphate + 5'-Phosphoribosylglycinamide (R04144, EC 6.3.4.13). Catalysed by phosphoribosylamine---glycine ligase: purD (FDN13_04940).
3) 5'-Phosphoribosylglycinamide => 5'-Phosphoribosyl-N-formylglycinamide. 10-Formyltetrahydrofolate + 5'-Phosphoribosylglycinamide <=> Tetrahydrofolate + 5'-Phosphoribosyl-N-formylglycinamide (R04325, EC 2.1.2.2). Catalysed by phosphoribosylglycinamide formyltransferase 1: FDN13_04950.
4) 5'-Phosphoribosyl-N-formylglycinamide => 2-(Formamido)-N1-(5'-phosphoribosyl)acetamidine. ATP + 5'-Phosphoribosyl-N-formylglycinamide + L-Glutamine + H2O <=> ADP + Orthophosphate + 2-(Formamido)-N1-(5'-phosphoribosyl)acetamidine + L-Glutamate (R04463, EC 6.3.5.3). Catalysed by phosphoribosylformylglycinamidine synthase: FDN13_03055.
5) 2-(Formamido)-N1-(5'-phosphoribosyl)acetamidine => Aminoimidazole ribotide. ATP + 2-(Formamido)-N1-(5'-phosphoribosyl)acetamidine <=> ADP + Orthophosphate + Aminoimidazole ribotide (R04208, EC 6.3.3.1). Catalysed by phosphoribosylformylglycinamidine cyclo-ligase: FDN13_04955.
6) Aminoimidazole ribotide => 5-Carboxyamino-1-(5-phospho-D-ribosyl)imidazole. Reaction R07404. No gene is listed for this step.
7) 5-Carboxyamino-1-(5-phospho-D-ribosyl)imidazole <=> 1-(5-Phospho-D-ribosyl)-5-amino-4-imidazolecarboxylate (R07405, EC 5.4.99.18). Catalysed by 5-(carboxyamino)imidazole ribonucleotide mutase: purE (FDN13_04970).
8) 1-(5-Phospho-D-ribosyl)-5-amino-4-imidazolecarboxylate <=> 1-(5'-Phosphoribosyl)-5-amino-4-(N-succinocarboxamide)-imidazole. ATP + 1-(5-Phospho-D-ribosyl)-5-amino-4-imidazolecarboxylate + L-Aspartate <=> ADP + Orthophosphate + 1-(5'-Phosphoribosyl)-5-amino-4-(N-succinocarboxamide)-imidazole (R04591, EC 6.3.2.6). Catalysed by phosphoribosylaminoimidazole-succinocarboxamide synthase: FDN13_04965.
9) 1-(5'-Phosphoribosyl)-5-amino-4-(N-succinocarboxamide)-imidazole <=> 1-(5'-Phosphoribosyl)-5-amino-4-imidazolecarboxamide. 1-(5'-Phosphoribosyl)-5-amino-4-(N-succinocarboxamide)-imidazole <=> Fumarate + 1-(5'-Phosphoribosyl)-5-amino-4-imidazolecarboxamide (R04559, EC 4.3.2.2). Catalysed by adenylosuccinate lyase: FDN13_00550.
10) 1-(5'-Phosphoribosyl)-5-amino-4-imidazolecarboxamide => 1-(5'-Phosphoribosyl)-5-formamido-4-imidazolecarboxamide. 10-Formyltetrahydrofolate + 1-(5'-Phosphoribosyl)-5-amino-4-imidazolecarboxamide <=> Tetrahydrofolate + 1-(5'-Phosphoribosyl)-5-formamido-4-imidazolecarboxamide (R04560, EC 2.1.2.3). Catalysed by phosphoribosylaminoimidazolecarboxamide formyltransferase / IMP cyclohydrolase: purH (FDN13_04945).
11) 1-(5'-Phosphoribosyl)-5-formamido-4-imidazolecarboxamide <=> IMP. IMP + H2O <=> 1-(5'-Phosphoribosyl)-5-formamido-4-imidazolecarboxamide (R01127, EC 3.5.4.10). Catalysed by phosphoribosylaminoimidazolecarboxamide formyltransferase / IMP cyclohydrolase: purH.

## Adenine ribonucleotide degradation, AMP => Urate (module M00958, partly present)
1) AMP => IMP. Reaction R00181. No gene is listed for this step.
2) IMP => Inosine. IMP + H2O <=> Inosine + Orthophosphate (R01126, EC 3.1.3.5). Catalysed by 5'/3'-nucleotidase: surE (FDN13_02315); 2',3'-cyclic-nucleotide 2'-phosphodiesterase / 3'-nucleotidase / 5'-nucleotidase: FDN13_04445.
3) From the substrate of step 1: AMP => Adenosine. AMP + H2O <=> Adenosine + Orthophosphate (R00183, EC 3.1.3.5). Catalysed by 5'/3'-nucleotidase: surE; 2',3'-cyclic-nucleotide 2'-phosphodiesterase / 3'-nucleotidase / 5'-nucleotidase: FDN13_04445.
4) Adenosine => Inosine. Adenosine + H2O <=> Inosine + Ammonia (R01560, EC 3.5.4.4). Catalysed by purine-nucleoside/S-methyl-5'-thioadenosine phosphorylase / adenosine deaminase: pgeF (FDN13_02025).
5) Inosine <=> Hypoxanthine. Inosine + Orthophosphate <=> Hypoxanthine + alpha-D-Ribose 1-phosphate (R01863, EC 2.4.2.1). Catalysed by purine-nucleoside phosphorylase: FDN13_02580, FDN13_02585; purine-nucleoside/S-methyl-5'-thioadenosine phosphorylase / adenosine deaminase: pgeF.
6) Hypoxanthine => Xanthine. Hypoxanthine + NAD+ + H2O <=> Xanthine + NADH + H+ (R01768, EC 1.17.1.4). Catalysed by xanthine dehydrogenase FAD-binding subunit: FDN13_07910.
7) Xanthine => Urate. Xanthine + NAD+ + H2O <=> Urate + NADH + H+ (R02103, EC 1.17.1.4). Catalysed by xanthine dehydrogenase FAD-binding subunit: FDN13_07910.

## Guanine ribonucleotide biosynthesis, IMP => GDP,GTP (module M00050, partly present)
1) IMP => Xanthosine 5'-phosphate. IMP + NAD+ + H2O <=> Xanthosine 5'-phosphate + NADH + H+ (R01130, EC 1.1.1.205). Catalysed by IMP dehydrogenase: guaB (FDN13_10170).
2) Xanthosine 5'-phosphate => GMP. ATP + Xanthosine 5'-phosphate + Ammonia <=> AMP + Diphosphate + GMP (R01230, EC 6.3.5.2). Catalysed by GMP synthase (glutamine-hydrolysing): guaA (FDN13_10175). Alternatively: ATP + Xanthosine 5'-phosphate + L-Glutamine + H2O <=> AMP + Diphosphate + GMP + L-Glutamate (R01231, EC 6.3.5.2). Catalysed by GMP synthase (glutamine-hydrolysing): guaA.
3) GMP <=> GDP. ATP + GMP <=> ADP + GDP (R00332, EC 2.7.4.8). Catalysed by guanylate kinase: FDN13_00045.
4) GDP <=> GTP. Reaction R00330. No gene is listed for this step.

## Adenine ribonucleotide biosynthesis, IMP => ADP,ATP (module M00049, partly present)
1) IMP => N6-(1,2-Dicarboxyethyl)-AMP. GTP + IMP + L-Aspartate <=> GDP + Orthophosphate + N6-(1,2-Dicarboxyethyl)-AMP (R01135, EC 6.3.4.4). Catalysed by adenylosuccinate synthase: FDN13_07990.
2) N6-(1,2-Dicarboxyethyl)-AMP => AMP. N6-(1,2-Dicarboxyethyl)-AMP <=> Fumarate + AMP (R01083, EC 4.3.2.2). Catalysed by adenylosuccinate lyase: FDN13_00550.
3) AMP <=> ADP. ATP + AMP <=> 2 ADP (R00127, EC 2.7.4.3). Catalysed by adenylate kinase: FDN13_09185.
4) ADP <=> ATP. Reaction R00331. No gene is listed for this step.

## Guanine ribonucleotide degradation, GMP => Urate (module M00959, partly present)
1) GMP => Guanosine. GMP + H2O <=> Guanosine + Orthophosphate (R01227, EC 3.1.3.5). Catalysed by 5'/3'-nucleotidase: surE; 2',3'-cyclic-nucleotide 2'-phosphodiesterase / 3'-nucleotidase / 5'-nucleotidase: FDN13_04445.
2) Guanosine <=> Guanine. Guanosine + Orthophosphate <=> Guanine + alpha-D-Ribose 1-phosphate (R02147, EC 2.4.2.1). Catalysed by purine-nucleoside phosphorylase: FDN13_02580, FDN13_02585; purine-nucleoside/S-methyl-5'-thioadenosine phosphorylase / adenosine deaminase: pgeF.
3) Guanine => Xanthine. Reaction R01676. No gene is listed for this step.
4) Xanthine => Urate. Reaction R02103 (FDN13_07910), as in step 7 of module M00958.

## Further reactions
- D-Ribose 5-phosphate => 5-Phospho-alpha-D-ribose 1-diphosphate. ATP + D-Ribose 5-phosphate <=> AMP + 5-Phospho-alpha-D-ribose 1-diphosphate (R01049, EC 2.7.6.1). Catalysed by ribose-phosphate pyrophosphokinase: FDN13_08525.
- 1-(5'-Phosphoribosyl)-5-amino-4-imidazolecarboxamide <=> 5-Amino-4-imidazolecarboxyamide. 1-(5'-Phosphoribosyl)-5-amino-4-imidazolecarboxamide + Diphosphate <=> 5-Amino-4-imidazolecarboxyamide + 5-Phospho-alpha-D-ribose 1-diphosphate (R04378, EC 2.4.2.7). Catalysed by adenine phosphoribosyltransferase: FDN13_03180.
- Adenine => Hypoxanthine. Adenine + H2O <=> Hypoxanthine + Ammonia (R01244, EC 3.5.4.2). Catalysed by adenine deaminase: ade (FDN13_07865).
- Hypoxanthine => IMP. IMP + Diphosphate <=> Hypoxanthine + 5-Phospho-alpha-D-ribose 1-diphosphate (R01132, EC 2.4.2.8). Catalysed by hypoxanthine phosphoribosyltransferase: hpt (FDN13_08650).
- Adenine <=> Deoxyadenosine. Deoxyadenosine + Orthophosphate <=> Adenine + 2-Deoxy-D-ribose 1-phosphate (R02557, EC 2.4.2.1). Catalysed by purine-nucleoside phosphorylase: FDN13_02580, FDN13_02585.
- dAMP <=> dADP. ATP + dAMP <=> ADP + dADP (R01547, EC 2.7.4.3). Catalysed by adenylate kinase: FDN13_09185.
- dAMP <=> Deoxyadenosine. dAMP + H2O <=> Deoxyadenosine + Orthophosphate (R02088, EC 3.1.3.5). Catalysed by 5'/3'-nucleotidase: surE; 2',3'-cyclic-nucleotide 2'-phosphodiesterase / 3'-nucleotidase / 5'-nucleotidase: FDN13_04445.
- Deoxyinosine <=> Hypoxanthine. Deoxyinosine + Orthophosphate <=> Hypoxanthine + 2-Deoxy-D-ribose 1-phosphate (R02748, EC 2.4.2.1). Catalysed by purine-nucleoside phosphorylase: FDN13_02580, FDN13_02585.
- AMP <=> Adenine. AMP + Diphosphate <=> Adenine + 5-Phospho-alpha-D-ribose 1-diphosphate (R00190, EC 2.4.2.7). Catalysed by adenine phosphoribosyltransferase: FDN13_03180.
- Adenosine <=> Adenine. Adenosine + Orthophosphate <=> Adenine + alpha-D-Ribose 1-phosphate (R01561, EC 2.4.2.1). Catalysed by purine-nucleoside phosphorylase: FDN13_02580, FDN13_02585; purine-nucleoside/S-methyl-5'-thioadenosine phosphorylase / adenosine deaminase: pgeF.
- Xanthine => Xanthosine 5'-phosphate. Xanthosine 5'-phosphate + Diphosphate <=> Xanthine + 5-Phospho-alpha-D-ribose 1-diphosphate (R02142, EC 2.4.2.22, 2.4.2.8). Catalysed by hypoxanthine phosphoribosyltransferase: hpt; xanthine phosphoribosyltransferase: FDN13_06025.
- Xanthosine 5'-phosphate => Xanthosine. Xanthosine 5'-phosphate + H2O <=> Xanthosine + Orthophosphate (R02719, EC 3.1.3.5). Catalysed by 5'/3'-nucleotidase: surE; 2',3'-cyclic-nucleotide 2'-phosphodiesterase / 3'-nucleotidase / 5'-nucleotidase: FDN13_04445.
- Xanthosine <=> Xanthine. Xanthosine + Orthophosphate <=> Xanthine + alpha-D-Ribose 1-phosphate (R02297, EC 2.4.2.1). Catalysed by purine-nucleoside phosphorylase: FDN13_02580, FDN13_02585.
- Carbamoyl phosphate => HCO3- + Ammonia. ATP + Ammonia + HCO3- <=> ADP + Carbamoyl phosphate + H2O (R00150, EC 2.7.2.2). Catalysed by carbamate kinase: arcC (FDN13_11035).
- ADP => dADP. dADP + Thioredoxin disulfide + H2O <=> Thioredoxin + ADP (R02017, EC 1.17.4.1). Catalysed by ribonucleoside-diphosphate reductase alpha chain: FDN13_08795.
- ATP => 3',5'-Cyclic AMP. ATP <=> 3',5'-Cyclic AMP + Diphosphate (R00089, EC 4.6.1.1). Catalysed by adenylate cyclase, class 2: FDN13_13340.
- ATP => dATP. ATP + Formate <=> dATP + CO2 + H2O (R11634, EC 1.1.98.6). Catalysed by ribonucleoside-triphosphate reductase (formate): nrdD (FDN13_02035).
- Guanine => GMP. GMP + Diphosphate <=> Guanine + 5-Phospho-alpha-D-ribose 1-diphosphate (R01229, EC 2.4.2.22, 2.4.2.8). Catalysed by hypoxanthine phosphoribosyltransferase: hpt; xanthine phosphoribosyltransferase: FDN13_06025.
- GDP => dGDP. dGDP + Thioredoxin disulfide + H2O <=> GDP + Thioredoxin (R02019, EC 1.17.4.1). Catalysed by ribonucleoside-diphosphate reductase alpha chain: FDN13_08795.
- dGTP => dGMP. dGTP + H2O <=> dGMP + Diphosphate (R01855, EC 3.6.1.-). Catalysed by XTP/dITP diphosphohydrolase: FDN13_04850.
- dGMP <=> Deoxyguanosine. dGMP + H2O <=> Deoxyguanosine + Orthophosphate (R01968, EC 3.1.3.5). Catalysed by 5'/3'-nucleotidase: surE; 2',3'-cyclic-nucleotide 2'-phosphodiesterase / 3'-nucleotidase / 5'-nucleotidase: FDN13_04445.
- dGMP <=> dGDP. ATP + dGMP <=> ADP + dGDP (R02090, EC 2.7.4.8). Catalysed by guanylate kinase: FDN13_00045.
- N6-Succino-2-amino-2'-deoxyadenylate => dZMP. N6-Succino-2-amino-2'-deoxyadenylate <=> dZMP + Fumarate (R12851, EC 4.3.2.2). Catalysed by adenylosuccinate lyase: FDN13_00550.
- dZMP => dZDP. dZMP + ATP <=> dZDP + ADP (R12852, EC 2.7.4.8). Catalysed by guanylate kinase: FDN13_00045.
- Deoxyguanosine <=> Guanine. Deoxyguanosine + Orthophosphate <=> Guanine + 2-Deoxy-D-ribose 1-phosphate (R01969, EC 2.4.2.1). Catalysed by purine-nucleoside phosphorylase: FDN13_02580, FDN13_02585.
- dGTP => Deoxyguanosine. dGTP + H2O <=> Deoxyguanosine + Triphosphate (R01856, EC 3.1.5.1). Catalysed by dGTPase: FDN13_01045.
- GTP => Guanosine 3'-diphosphate 5'-triphosphate. ATP + GTP <=> AMP + Guanosine 3'-diphosphate 5'-triphosphate (R00429, EC 2.7.6.5). Catalysed by GTP diphosphokinase / guanosine-3',5'-bis(diphosphate) 3'-diphosphatase: FDN13_03175; GTP pyrophosphokinase: FDN13_01895.
- Guanosine 3',5'-bis(diphosphate) <=> GDP. Guanosine 3',5'-bis(diphosphate) + H2O <=> GDP + Diphosphate (R00336, EC 3.1.7.2). Catalysed by GTP diphosphokinase / guanosine-3',5'-bis(diphosphate) 3'-diphosphatase: FDN13_03175.
- GTP => 3',5'-Cyclic GMP. GTP <=> 3',5'-Cyclic GMP + Diphosphate (R00434, EC 4.6.1.1). Catalysed by adenylate cyclase, class 2: FDN13_13340.
- GTP => dGTP. GTP + Formate <=> dGTP + CO2 + H2O (R11633, EC 1.1.98.6). Catalysed by ribonucleoside-triphosphate reductase (formate): nrdD.
- ITP => IMP. ITP + H2O <=> IMP + Diphosphate (R00720, EC 3.6.1.66). Catalysed by XTP/dITP diphosphohydrolase: FDN13_04850.
- ADP-ribose => D-Ribose 5-phosphate. ADP-ribose + H2O <=> AMP + D-Ribose 5-phosphate (R01054, EC 3.6.1.13, 3.6.1.-). Catalysed by ADP-ribose diphosphatase: FDN13_02605.
- alpha-D-Ribose 1-phosphate <=> D-Ribose 5-phosphate (R01057, EC 5.4.2.2, 5.4.2.7). Catalysed by phosphoglucomutase: FDN13_03810; phosphopentomutase: FDN13_02590.
- XTP => Xanthosine 5'-phosphate. XTP + H2O <=> Xanthosine 5'-phosphate + Diphosphate (R02720, EC 3.6.1.66). Catalysed by XTP/dITP diphosphohydrolase: FDN13_04850.
- dITP => 2'-Deoxyinosine 5'-phosphate. dITP + H2O <=> 2'-Deoxyinosine 5'-phosphate + Diphosphate (R03531, EC 3.6.1.66). Catalysed by XTP/dITP diphosphohydrolase: FDN13_04850.
- 2',3'-Cyclic AMP => 3'-AMP. 2',3'-Cyclic AMP + H2O <=> 3'-AMP (R03537, EC 3.1.4.16). Catalysed by 2',3'-cyclic-nucleotide 2'-phosphodiesterase / 3'-nucleotidase / 5'-nucleotidase: FDN13_04445.
- 3'-AMP => Adenosine. 3'-AMP + H2O <=> Adenosine + Orthophosphate (R01562, EC 3.1.3.6). Catalysed by 5'/3'-nucleotidase: surE; 2',3'-cyclic-nucleotide 2'-phosphodiesterase / 3'-nucleotidase / 5'-nucleotidase: FDN13_04445.
- 2',3'-Cyclic GMP => Guanosine 3'-phosphate. 2',3'-Cyclic GMP + H2O <=> Guanosine 3'-phosphate (R05135, EC 3.1.4.16). Catalysed by 2',3'-cyclic-nucleotide 2'-phosphodiesterase / 3'-nucleotidase / 5'-nucleotidase: FDN13_04445.
- Guanosine 3'-phosphate => Guanosine. Guanosine 3'-phosphate + H2O <=> Guanosine + Orthophosphate (R02148, EC 3.1.3.6). Catalysed by 5'/3'-nucleotidase: surE; 2',3'-cyclic-nucleotide 2'-phosphodiesterase / 3'-nucleotidase / 5'-nucleotidase: FDN13_04445.

## Modules complete in this genome
- PRPP biosynthesis, ribose-5P => PRPP (M00005)
